# Cell division > cell cycle organisation > chromatin condensation > condensin I/II complex > condensin-I-specific components > component CAP-G

Organism: Manihot esculenta
Source: MapMan bin assignment (MapMan store resource 540)

Genes assigned to this bin (1):
- LOC110610851 (condensin complex subunit 3)

Identifier: 13.2.2.1.3.2
Parent bin: Cell division > cell cycle organisation > chromatin condensation > condensin I/II complex > condensin-I-specific components
